Upstream protein: Tacc3
Organism: Rattus norvegicus (translated from human by orthology)
Modification: phosphorylation
Evidence: text mining, prediction, high-throughput screens or automatic expansion of pathway diagrams; not curated as such by hand; the effect may be indirect

Proteins and sites reported downstream:
Gsk3b: Ser9 [REACH; PMID 23348690]